Organism: Rattus norvegicus (translated from human by orthology)
Evidence: text mining, prediction, high-throughput screens or automatic expansion of pathway diagrams; not curated as such by hand

Text-mined or predicted regulation:
1. A6JJR8 acts on [this gene product] [NetworKIN; PMID 17570479]
2. Cdk2 acts on [this gene product] [NetworKIN; PMID 17570479]
3. Gsk3b acts on [this gene product] [NetworKIN; PMID 17570479]
4. Transcription factors without a cited paper, each regulates transcription of [this gene product]: A0A8I5ZMQ8, Egr1, Esr1, Ets1, Fos, Foxa1, Gata3, Hnf4a, Mitf, Runx1, Tfap2c [PAZAR, DoRothEA confidence D]; E2f4, Zfp263 [ARACNe-GTEx, PAZAR, DoRothEA confidence D]; E2f6, Tal1 [ENCODE-proximal]; Kmt2a [ARACNe-GTEx, ReMap, DoRothEA confidence C]; Lef1, Zfx [ReMap, DoRothEA confidence D]
5. Phosphorylation at Ser154 by Cdk2 [KEA; PMID 17570479]; Gsk3b [KEA; PMID 17570479]; A6JJR8 [KEA; PMID 17570479]
6. Phosphorylation at Thr238 by A6JJR8 [KEA; PMID 17570479]

Target: Scaf4
Identifier: Q63627
Protein name: SR-related and CTD-associated factor 4